UMP biosynthesis via de novo pathway in Isobaculum melis

Class: Pyrimidine metabolism. Proteins placed by automatic annotation (unreviewed entries).

Sub-pathway: (S)-dihydroorotate from bicarbonate
Step 1 of 3: carbamoyl-phosphate synthase (glutamine-hydrolyzing) (EC 6.3.5.5); glutaminase (EC 3.5.1.2). Genes: carA (SAMN04488559_11041, A0A1H9T103)
  hydrogencarbonate + L-glutamine + 2 ATP + H2O = carbamoyl phosphate + L-glutamate + 2 ADP + phosphate + 2 H(+) [RHEA:18633]
  L-glutamine + H2O = L-glutamate + NH4(+) [RHEA:15889]
Step 1 of 3: carbamoyl-phosphate synthase (glutamine-hydrolyzing) (EC 6.3.5.5); carbamoyl-phosphate synthase (ammonia) (EC 6.3.4.16). Genes: carB (SAMN04488559_11040, A0A1H9T145)
  hydrogencarbonate + L-glutamine + 2 ATP + H2O = carbamoyl phosphate + L-glutamate + 2 ADP + phosphate + 2 H(+) [RHEA:18633]
  hydrogencarbonate + NH4(+) + 2 ATP = carbamoyl phosphate + 2 ADP + phosphate + 2 H(+) [RHEA:18029]
Step 2 of 3: aspartate carbamoyltransferase (EC 2.1.3.2). Genes: pyrB (SAMN04488559_11043, A0A1H9T0W5)
  carbamoyl phosphate + L-aspartate = N-carbamoyl-L-aspartate + phosphate + H(+) [RHEA:20013]
Step 3 of 3: dihydroorotase (EC 3.5.2.3). Genes: pyrC (SAMN04488559_11042, A0A1H9T2C7)
  (S)-dihydroorotate + H2O = N-carbamoyl-L-aspartate + H(+) [RHEA:24296]

Sub-pathway: orotate from (S)-dihydroorotate (NAD(+) route)
Step 1 of 1: dihydroorotate dehydrogenase (NAD(+)) (EC 1.3.1.14). Genes: pyrD (SAMN04488559_11038, A0A1H9T0N0)
  (S)-dihydroorotate + NAD(+) = orotate + NADH + H(+) [RHEA:13513]
  (S)-dihydroorotate + A = orotate + AH2 [RHEA:18073]

Sub-pathway: UMP from orotate
Step 1 of 2: orotate phosphoribosyltransferase (EC 2.4.2.10). Genes: pyrE (SAMN04488559_11036, A0A1H9T067)
  orotidine 5'-phosphate + diphosphate = orotate + 5-phospho-alpha-D-ribose 1-diphosphate [RHEA:10380]
Step 2 of 2: orotidine-5'-phosphate decarboxylase (EC 4.1.1.23). Genes: pyrF (SAMN04488559_11037, A0A1H9T082)
  orotidine 5'-phosphate + H(+) = UMP + CO2 [RHEA:11596]

Not placed at a step:
Other members. Genes: pyrK (SAMN04488559_11039, A0A1H9T0G4)
